Organism: Manihot esculenta
Source: MapMan bin assignment (MapMan store resource 540)

Genes assigned to this bin (1):
- LOC110613477 (E3 ubiquitin-protein ligase KEG)

MapMan bin: Phytohormone action > abscisic acid > perception and signalling > signal transducer (KEG)
Identifier: 11.1.2.4
Parent bin: Phytohormone action > abscisic acid > perception and signalling
